Riboflavin metabolism - Chryseobacterium suipulveris
KEGG pathway csup00740
Organism: Chryseobacterium suipulveris (Prokaryotes > Bacteria > Bacteroidota > Chryseobacterium)
Projected from a reference pathway through KEGG orthologs, so not all of it need apply to this organism.
Only part of this genome's gene assignments is listed here.
Class: Metabolism > Metabolism of cofactors and vitamins

[Riboflavin biosynthesis, plants and bacteria, GTP => riboflavin/FMN/FAD (module M00125, partly present)]
(1) GTP => 2,5-Diamino-6-(5-phospho-D-ribosylamino)pyrimidin-4(3H)-one. GTP + 4 H2O <=> Formate + 2,5-Diamino-6-(5-phospho-D-ribosylamino)pyrimidin-4(3H)-one + 2 Orthophosphate (R00425, EC 3.5.4.25). Catalysed by GTP cyclohydrolase II: ribA (MTP09_12920); 3,4-dihydroxy 2-butanone 4-phosphate synthase / GTP cyclohydrolase II: ribB (MTP09_02205).
(2) 2,5-Diamino-6-(5-phospho-D-ribosylamino)pyrimidin-4(3H)-one => 5-Amino-6-(5'-phosphoribosylamino)uracil. 2,5-Diamino-6-(5-phospho-D-ribosylamino)pyrimidin-4(3H)-one + H2O <=> 5-Amino-6-(5'-phosphoribosylamino)uracil + Ammonia (R03459, EC 3.5.4.26). Catalysed by diaminohydroxyphosphoribosylaminopyrimidine deaminase / 5-amino-6-(5-phosphoribosylamino)uracil reductase: ribD (MTP09_09590).
(3) 5-Amino-6-(5'-phosphoribosylamino)uracil => 5-Amino-6-(5'-phospho-D-ribitylamino)uracil. 5-Amino-6-(5'-phospho-D-ribitylamino)uracil + NADP+ <=> 5-Amino-6-(5'-phosphoribosylamino)uracil + NADPH + H+ (R03458, EC 1.1.1.193). Catalysed by diaminohydroxyphosphoribosylaminopyrimidine deaminase / 5-amino-6-(5-phosphoribosylamino)uracil reductase: ribD.
(4) 5-Amino-6-(5'-phospho-D-ribitylamino)uracil => 5-Amino-6-(1-D-ribitylamino)uracil. Reaction R07280.
(5) New starting compound: D-Ribulose 5-phosphate => L-3,4-Dihydroxybutan-2-one 4-phosphate. D-Ribulose 5-phosphate <=> L-3,4-Dihydroxybutan-2-one 4-phosphate + Formate (R07281, EC 4.1.99.12). Catalysed by 3,4-dihydroxy 2-butanone 4-phosphate synthase / GTP cyclohydrolase II: ribB.
(6) 5-Amino-6-(1-D-ribitylamino)uracil + L-3,4-Dihydroxybutan-2-one 4-phosphate => 6,7-Dimethyl-8-(D-ribityl)lumazine. 5-Amino-6-(1-D-ribitylamino)uracil + L-3,4-Dihydroxybutan-2-one 4-phosphate <=> 6,7-Dimethyl-8-(D-ribityl)lumazine + 2 H2O + Orthophosphate (R04457, EC 2.5.1.78). Catalysed by 6,7-dimethyl-8-ribityllumazine synthase: ribH (MTP09_13940).
(7) 6,7-Dimethyl-8-(D-ribityl)lumazine => Riboflavin. 2 6,7-Dimethyl-8-(D-ribityl)lumazine <=> Riboflavin + 5-Amino-6-(1-D-ribitylamino)uracil (R00066, EC 2.5.1.9). Catalysed by riboflavin synthase: MTP09_11700.
(8) Riboflavin => FMN. ATP + Riboflavin <=> ADP + FMN (R00549, EC 2.7.1.26). Catalysed by riboflavin kinase / FMN adenylyltransferase: MTP09_08250.
(9) FMN => FAD. ATP + FMN <=> Diphosphate + FAD (R00161, EC 2.7.7.2). Catalysed by riboflavin kinase / FMN adenylyltransferase: MTP09_08250.
